Terpenoid backbone biosynthesis - Candidatus Vallotia laricis
KEGG pathway vla00900
Organism: Candidatus Vallotia laricis (Prokaryotes > Bacteria > Betaproteobacteria > Vallotiella)
Projected from a reference pathway through KEGG orthologs, so not all of it need apply to this organism.
Class: Metabolism > Metabolism of terpenoids and polyketides

## C5 isoprenoid biosynthesis, non-mevalonate pathway (module M00096, partly present)
Step 1: D-Glyceraldehyde 3-phosphate + Pyruvate <=> 1-Deoxy-D-xylulose 5-phosphate. Pyruvate + D-Glyceraldehyde 3-phosphate <=> 1-Deoxy-D-xylulose 5-phosphate + CO2 (R05636, EC 2.2.1.7). Catalysed by 1-deoxy-D-xylulose-5-phosphate synthase: dxs (GKR41_00529).
Step 2: 1-Deoxy-D-xylulose 5-phosphate => 2-C-Methyl-D-erythritol 4-phosphate. 2-C-Methyl-D-erythritol 4-phosphate + NADP+ <=> 1-Deoxy-D-xylulose 5-phosphate + NADPH + H+ (R05688, EC 1.1.1.267). Catalysed by 1-deoxy-D-xylulose-5-phosphate reductoisomerase: dxr (GKR41_00426).
Step 3: 2-C-Methyl-D-erythritol 4-phosphate => 4-(Cytidine 5'-diphospho)-2-C-methyl-D-erythritol. 2-C-Methyl-D-erythritol 4-phosphate + CTP <=> 4-(Cytidine 5'-diphospho)-2-C-methyl-D-erythritol + Diphosphate (R05633, EC 2.7.7.60). Catalysed by 2-C-methyl-D-erythritol 4-phosphate cytidylyltransferase: ispD (GKR41_00391).
Step 4: 4-(Cytidine 5'-diphospho)-2-C-methyl-D-erythritol => 2-Phospho-4-(cytidine 5'-diphospho)-2-C-methyl-D-erythritol. 4-(Cytidine 5'-diphospho)-2-C-methyl-D-erythritol + ATP <=> 2-Phospho-4-(cytidine 5'-diphospho)-2-C-methyl-D-erythritol + ADP (R05634, EC 2.7.1.148). Catalysed by 4-diphosphocytidyl-2-C-methyl-D-erythritol kinase: ispE (GKR41_00707).
Step 5: 2-Phospho-4-(cytidine 5'-diphospho)-2-C-methyl-D-erythritol => 2-C-Methyl-D-erythritol 2,4-cyclodiphosphate. 2-Phospho-4-(cytidine 5'-diphospho)-2-C-methyl-D-erythritol <=> 2-C-Methyl-D-erythritol 2,4-cyclodiphosphate + CMP (R05637, EC 4.6.1.12). Catalysed by 2-C-methyl-D-erythritol 2,4-cyclodiphosphate synthase: ispF (GKR41_00392).
Step 6: 2-C-Methyl-D-erythritol 2,4-cyclodiphosphate => 1-Hydroxy-2-methyl-2-butenyl 4-diphosphate. 2-C-Methyl-D-erythritol 2,4-cyclodiphosphate + 2 Reduced ferredoxin <=> 1-Hydroxy-2-methyl-2-butenyl 4-diphosphate + H2O + 2 Oxidized ferredoxin (R08689, EC 1.17.7.1). Catalysed by (E)-4-hydroxy-3-methylbut-2-enyl-diphosphate synthase: ispG (GKR41_00485). Alternatively: 1-Hydroxy-2-methyl-2-butenyl 4-diphosphate + H2O + Oxidized flavodoxin <=> 2-C-Methyl-D-erythritol 2,4-cyclodiphosphate + Reduced flavodoxin (R10859, EC 1.17.7.3). Catalysed by (E)-4-hydroxy-3-methylbut-2-enyl-diphosphate synthase: ispG.
Step 7: 1-Hydroxy-2-methyl-2-butenyl 4-diphosphate => Isopentenyl diphosphate. 1-Hydroxy-2-methyl-2-butenyl 4-diphosphate + 2 Reduced ferredoxin + 2 H+ <=> Isopentenyl diphosphate + 2 Oxidized ferredoxin + H2O (R05884, EC 1.17.7.4). Catalysed by 4-hydroxy-3-methylbut-2-en-1-yl diphosphate reductase: ispH (GKR41_00240).
Step 8: Isopentenyl diphosphate <=> Dimethylallyl diphosphate. Reaction R01123. No gene is listed for this step.

## C10-C20 isoprenoid biosynthesis, bacteria (module M00364, partly present)
Step 1: Dimethylallyl diphosphate + Isopentenyl diphosphate => Geranyl diphosphate. Dimethylallyl diphosphate + Isopentenyl diphosphate <=> Diphosphate + Geranyl diphosphate (R01658, EC 2.5.1.1). Catalysed by farnesyl diphosphate synthase: ispA (GKR41_00530).
Step 2: Geranyl diphosphate + Isopentenyl diphosphate => trans,trans-Farnesyl diphosphate. Geranyl diphosphate + Isopentenyl diphosphate <=> Diphosphate + trans,trans-Farnesyl diphosphate (R02003, EC 2.5.1.10). Catalysed by farnesyl diphosphate synthase: ispA.
Step 3: trans,trans-Farnesyl diphosphate + Isopentenyl diphosphate => Geranylgeranyl diphosphate. Reaction R02061. No gene is listed for this step.

## Further reactions
1-Hydroxy-2-methyl-2-butenyl 4-diphosphate => Dimethylallyl diphosphate. Dimethylallyl diphosphate + 2 Oxidized ferredoxin + H2O <=> 1-Hydroxy-2-methyl-2-butenyl 4-diphosphate + 2 Reduced ferredoxin + 2 H+ (R08210, EC 1.17.7.4). Catalysed by 4-hydroxy-3-methylbut-2-en-1-yl diphosphate reductase: ispH.
trans,trans-Farnesyl diphosphate => di-trans,poly-cis-Undecaprenyl diphosphate. trans,trans-Farnesyl diphosphate + 8 Isopentenyl diphosphate <=> di-trans,poly-cis-Undecaprenyl diphosphate + 8 Diphosphate (R06447, EC 2.5.1.31). Catalysed by undecaprenyl diphosphate synthase: uppS (GKR41_00428).
